Organism: Homo sapiens

Components:
CRYZ (Zeta-crystallin, UniProt Q08257)
IARS2 (Isoleucine--tRNA ligase, mitochondrial, UniProt Q9NSE4)

hu.MAP: huMAP3_05062.1
Evidence: machine learning method evidence used in automatic assertion (ECO:0008004)

Complex: Predicted complex CRYZ-IARS2
Complex Portal accession: CPX-20624